# Protein modification > phosphorylation > CMGC protein kinase superfamily > protein kinase (GSK)

Organism: Chenopodium quinoa
Source: MapMan bin assignment (PLAZA 5.0)

Genes assigned to this bin (10):
- LOC110734229 (shaggy-related protein kinase alpha-like)
- LOC110736549 (shaggy-related protein kinase alpha)
- LOC110732969 (glycogen synthase kinase-3 homolog MsK-3-like)
- LOC110731739 (shaggy-related protein kinase epsilon-like)
- LOC110714645 (shaggy-related protein kinase eta-like)
- AUR62040442
- LOC110701223 (shaggy-related protein kinase alpha-like)
- LOC110736159 (shaggy-related protein kinase eta)
- AUR62028454
- LOC110691448 (shaggy-related protein kinase eta-like)

Identifier: 18.4.3.4
Parent bin: Protein modification > phosphorylation > CMGC protein kinase superfamily
